Flp/Tad pili in [Leptolyngbya] sp. PCC 7376

Genome GCF_000316605.1 (Cyanobacteriota); 1 of 12 orthologous groups present.

- TadD, Flp/Tad pilus assembly pilotin TadD, contains TPR repeats (COG5010): LEPTO7376_RS05820 (WP_015133288.1, 356 aa), LEPTO7376_RS08075 (WP_015133709.1, 263 aa), LEPTO7376_RS12645 (WP_015134566.1, 840 aa)
Not found in this genome: CpaA (COG4960), CpaB (COG3745), CpaC (COG4964), CpaE (COG4963), CpaF (COG4962), Flp (COG3847), RcpB (COG6008), TadB (COG4965), TadC (COG2064), TadE (COG4961), TadF (COG6007)
